Organism: Humulus lupulus var. lupulus

Inferred computationally, by protein orthology, from the curated rice pathway; names of forms and residue numbers follow that pathway's proteins.

Steps:

1. homogalacturonan + UDP-xyl => xylogalacturonan + UDP
Equation: homogalacturonan + UDP-Xyl => xylogalacturonan + UDP
Location: Golgi lumen
Enzyme or catalyst: Homologues of XGD like (LOC_Os07g09050), UDP-xylosyltransferase activity
Where:
  UDP-Xyl = UDP-alpha-D-xylose(2-)
  Homologues of XGD like (LOC_Os07g09050) = any of HUMLU_pri_003087F.g6.t1, HUMLU_pri_002303F.g7.t2, HUMLU_pri_002442F.g26.t1, HUMLU_pri_000241F.g31.t1, HUMLU_pri_000238F.g63.t1

Genes (5): HUMLU_pri_000238F.g63.t1, HUMLU_pri_000241F.g31.t1, HUMLU_pri_002303F.g7.t2, HUMLU_pri_002442F.g26.t1, HUMLU_pri_003087F.g6.t1

Pathway: Xylogalacturonan biosynthesis
Plant Reactome R-HLP-5655010; GO: xylogalacturonan metabolic process (GO:0010398)

Parent pathway: Carbohydrate metabolism